Polyprenyl Metabolism in Promicromonospora sukumoe 327MFSha3 1
Subsystem of EMBL GEMs Promicromonospora sukumoe 327MFSha3 1, a genome-scale metabolic model of Promicromonospora sukumoe 327MFSha3 1. It holds 5 reactions and 2 genes.
The model file names no subsystems; reactions are grouped by the subsystem or pathway that their identifiers have in BiGG, VMH, KEGG or MetaCyc, so a group may be only a fragment of its pathway.

1. DCPDPS
   Farnesyl diphosphate + 7 Isopentenyl diphosphate -> 7 Diphosphate + (E,E,E,E,E,E,E,Z,Z) Decaprenyl diphosphate  (cytosol)

2. UDPDPS2
   Isopentenyl diphosphate + (E,E,E,E,E,E,E,Z,Z) Decaprenyl diphosphate -> Diphosphate + Undecaprenyl diphosphate  (cytosol)
   Genes: WP_020013969.1

3. Decaprenyl synthase, EC 2.5.1.91
   Farnesyl diphosphate + 7 Isopentenyl diphosphate -> 7 Diphosphate + All trans Decaprenyl diphosphate  (cytosol)

4. Undecaprenyl-diphosphate synthase
   Isopentenyl diphosphate + All trans Decaprenyl diphosphate -> Diphosphate + Undecaprenyl diphosphate  (cytosol)
   Genes: WP_020013969.1

5. 2C-methyl-D-erythritol 2,4 cyclodiphosphate dehydratase
   2-C-methyl-D-erythritol 2,4-cyclodiphosphate + H+ -> 1-hydroxy-2-methyl-2-(E)-butenyl 4-diphosphate + H2O  (cytosol)
   Genes: WP_020016826.1

Genes: WP_020016826.1, WP_020013969.1